IAA biosynthesis I

Organism: Aegilops tauschii
Source: Plant Reactome R-ATA-1119486; GO: obsolete indoleacetic acid biosynthetic process via tryptophan (GO:0009848)

Inferred computationally, by protein orthology, from the curated rice pathway; names of forms and residue numbers follow that pathway's proteins.

Part of: Hormone signaling, transport, and metabolism

Steps, following the curated links (steps without a link are placed after those that make their inputs):

Reaction 1: Tryptophan aminotransferase
2OG + L-Trp -> L-Glu + indole-3-pyruvate
Compartment: cytosol
Catalysed by: Tryptophan aminotransferase, L-tryptophan:2-oxoglutarate transaminase activity (EC 2.6.1.27)
Where:
  2OG = 2-oxoglutarate(2-)
  L-Trp = L-tryptophan zwitterion
  L-Glu = L-glutamate(1-)
  indole-3-pyruvate = 3-(indol-3-yl)pyruvic acid
  Tryptophan aminotransferase = any of LOC109740802, Homologues of Tryptophan aminotransferase (LOC_OS01G07500.1)
  Homologues of Tryptophan aminotransferase (LOC_OS01G07500.1) = any of LOC109779434, LOC109749870
Leads to: step 2

Reaction 2: Indole-3-pyruvate decarboxylase
indole-3-pyruvate -> CO2 + indole acetaldehyde
Compartment: cytosol
Catalysed by: Indole-3-pyruvic acid decarboxylase, indolepyruvate decarboxylase activity (EC 4.1.1.74)
Where:
  indole acetaldehyde = indol-3-ylacetaldehyde
  Indole-3-pyruvic acid decarboxylase = any of Homologues of Indole-3-pyruvic acid decarboxylase (LOC_OS07G49250.1), Homologues of tartronate-semialdehyde synthase, LOC109733433
  Homologues of Indole-3-pyruvic acid decarboxylase (LOC_OS07G49250.1) = any of AET2Gv20165700, AET2Gv20165500
  Homologues of tartronate-semialdehyde synthase = any of LOC109756002, LOC109773867
Leads to: step 9

Reaction 3: indole-3-pyruvate+O2+NADPH+H+->indole-3-acetate+CO2+NADP++H2O
indole-3-pyruvate + O2 + NADPH + H+ -> IAA + CO2 + NADP+ + H2O
Compartment: cytosol
Where:
  IAA = indole-3-acetic acid

Reaction 4: L-tryptophan+NADPH+O2->indole-3-acetaldoxime+CO2+NADP++H2O
L-Trp + NADPH + H+ + O2 -> indole-3-acetaldoxime + CO2 + NADP+ + H2O
Compartment: cytosol
Catalysed by: LOC109756299, tryptophan N-monooxygenase activity (EC 1.14.14.156)
Where:
  indole-3-acetaldoxime = indol-3-ylacetaldehyde oxime
Leads to: step 5, step 9

Reaction 5: indole-3-acetaldoxime->indole-3-acetonitrile+H2O
indole-3-acetaldoxime -> indole-3-acetonitrile + H2O
Compartment: cytosol
Catalysed by: Indole-3-acetaldoxime dehydratase, indoleacetaldoxime dehydratase activity (EC 4.8.1.3)
Where:
  Indole-3-acetaldoxime dehydratase = any of LOC109757170, Homologues of Indole-3-acetaldoxime dehydratase (LOC_OS01G12760.1)
  Homologues of Indole-3-acetaldoxime dehydratase (LOC_OS01G12760.1) = any of LOC109773696, AET3Gv20346600
Leads to: step 6

Reaction 6: indole-3-acetonitrile+H2O->ammonia+indole-3-acetate
indole-3-acetonitrile + H2O -> NH3 + IAA
Compartment: cytosol
Catalysed by: Indole-3-acetonitrile nitrilase, nitrilase activity (EC 3.5.5.1)
Where:
  Indole-3-acetonitrile nitrilase = any of LOC109746316, LOC109746318

Reaction 7: Aromatic-L-amino-acid decarboxylase
L-Trp -> CO2 + tryptamine
Compartment: cytosol
Catalysed by: Tryptophan decarboxylase, aromatic-L-amino-acid decarboxylase activity (EC 4.1.1.28)
Where:
  Tryptophan decarboxylase = any of LOC109779556, Homologues of Tryptophan decarboxylase (LOC_OS01G56380.1), Homologues of Tryptophan decarboxylase (LOC_OS10G26110.1), Homologues of Tryptophan decarboxylase (LOC_OS08G04540.1), LOC109749204
  Homologues of Tryptophan decarboxylase (LOC_OS01G56380.1) = any of LOC141020505, LOC141040010, AET4Gv20866600
  Homologues of Tryptophan decarboxylase (LOC_OS10G26110.1) = any of AET3Gv20909900, AET3Gv20875000, LOC109745201, LOC109760837, LOC109748394, LOC109756159, LOC109781101
  Homologues of Tryptophan decarboxylase (LOC_OS08G04540.1) = any of AET1Gv20008000, LOC109782055, LOC109783549, AET4Gv20881500, AET2Gv21138400, LOC109739063, LOC109759294, LOC109751651, LOC109734067
Leads to: step 8, step 10
Leads on, in another pathway, to: Strictosidine synthase (in Secologanin and strictosidine biosynthesis)

Reaction 8: tryptamine+H2O+O2->ammonia+indole acetaldehyde+H2O2
tryptamine + H2O + O2 -> NH3 + indole acetaldehyde + H2O2
Compartment: cytosol
Catalysed by: AET4Gv20688200, primary methylamine oxidase activity (EC 1.4.3.21)
Leads to: step 9

Reaction 9: Indole-3-acetaldehyde oxidase
indole acetaldehyde + O2 + H2O -> IAA + H2O2
Compartment: cytosol
Catalysed by: Indole-3-acetaldehyde oxidase, indole-3-acetaldehyde oxidase activity (EC 1.2.3.7)
Where:
  Indole-3-acetaldehyde oxidase = any of LOC109785191, LOC109765340

Reaction 10: tryptamine+O2+NADPH->N-hydroxyl-tryptamine+H2O+NADP+
tryptamine + O2 + NADPH + H+ -> N-hydroxyl-tryptamine + H2O + NADP+
Compartment: cytosol
Catalysed by: YUCCA like, oxidoreductase activity, acting on paired donors, with incorporation or reduction of molecular oxygen, NAD(P)H as one donor, and incorporation of one atom of oxygen (EC 1.14.13)
Where:
  YUCCA like = any of LOC109740135, LOC109764689

Participating genes (40): AET1Gv20008000, AET2Gv20165500, AET2Gv20165700, AET2Gv21138400, AET3Gv20346600, AET3Gv20875000, AET3Gv20909900, AET4Gv20688200, AET4Gv20866600, AET4Gv20881500, LOC109733433, LOC109734067, LOC109739063, LOC109740135, LOC109740802, LOC109745201, LOC109746316, LOC109746318, LOC109748394, LOC109749204, LOC109749870, LOC109751651, LOC109756002, LOC109756159, LOC109756299, LOC109757170, LOC109759294, LOC109760837, LOC109764689, LOC109765340, LOC109773696, LOC109773867, LOC109779434, LOC109779556, LOC109781101, LOC109782055, LOC109783549, LOC109785191, LOC141020505, LOC141040010